Organism: Yoonia vestfoldensis. Proteins placed by automatic annotation (unreviewed entries).

Member: acyl phosphate:glycerol-3-phosphate acyltransferase (EC 2.3.1.275). Genes: plsY (LOKVESSMR4R_02859, A0A1Y0EFB2)
  an acyl phosphate + sn-glycerol 3-phosphate = a 1-acyl-sn-glycero-3-phosphate + phosphate [RHEA:34075]
Member: phosphate acyltransferase (EC 2.3.1.274). Genes: plsX (LOKVESSMR4R_01642, A0A1Y0EBG5)
  a fatty acyl-[ACP] + phosphate = an acyl phosphate + holo-[ACP] [RHEA:42292]

Pathway: phospholipid metabolism (lipid metabolism) in Yoonia vestfoldensis.
